Peptidoglycan biosynthesis in Pseudomonas saponiphila

Class: Cell wall biogenesis. Proteins placed by automatic annotation (unreviewed entries).

Member: D-alanine--D-alanine ligase (EC 6.3.2.4). Genes: ddl (SAMN05216178_0837, A0A1H4JX23), ddl (SAMN05216178_0990, A0A1H4K3K9)
  2 D-alanine + ATP = D-alanyl-D-alanine + ADP + phosphate + H(+) [RHEA:11224]
Member: UDP-N-acetylmuramate dehydrogenase (EC 1.3.1.98). Genes: murB (SAMN05216178_4326, A0A1H4RTD2)
  UDP-N-acetyl-alpha-D-muramate + NADP(+) = UDP-N-acetyl-3-O-(1-carboxyvinyl)-alpha-D-glucosamine + NADPH + H(+) [RHEA:12248]
Member: glutamate racemase (EC 5.1.1.3). Genes: murI (SAMN05216178_0906, A0A1H4JZ21)
  L-glutamate = D-glutamate [RHEA:12813]
Member: UDP-N-acetylmuramoyl-L-alanine--D-glutamate ligase (EC 6.3.2.9). Genes: murD (SAMN05216178_0986, A0A1H4K273)
  UDP-N-acetyl-alpha-D-muramoyl-L-alanine + D-glutamate + ATP = UDP-N-acetyl-alpha-D-muramoyl-L-alanyl-D-glutamate + ADP + phosphate + H(+) [RHEA:16429]
Member: UDP-N-acetylglucosamine 1-carboxyvinyltransferase (EC 2.5.1.7). Genes: murA (SAMN05216178_5709, A0A1H4X019)
  phosphoenolpyruvate + UDP-N-acetyl-alpha-D-glucosamine = UDP-N-acetyl-3-O-(1-carboxyvinyl)-alpha-D-glucosamine + phosphate [RHEA:18681]
Member: UDP-N-acetylmuramate--L-alanine ligase (EC 6.3.2.8). Genes: murC (SAMN05216178_0989, A0A1H4K299)
  UDP-N-acetyl-alpha-D-muramate + L-alanine + ATP = UDP-N-acetyl-alpha-D-muramoyl-L-alanine + ADP + phosphate + H(+) [RHEA:23372]
Member: UDP-N-acetylmuramoyl-L-alanyl-D-glutamate--2,6-diaminopimelate ligase (EC 6.3.2.13). Genes: murE (SAMN05216178_0983, A0A1H4K2F9)
  UDP-N-acetyl-alpha-D-muramoyl-L-alanyl-D-glutamate + meso-2,6-diaminopimelate + ATP = UDP-N-acetyl-alpha-D-muramoyl-L-alanyl-gamma-D-glutamyl-meso-2,6-diaminopimelate + ADP + phosphate + H(+) [RHEA:23676]
Member: peptidoglycan glycosyltransferase (EC 2.4.99.28). Genes: mtgA (SAMN05216178_0138, A0A1H4J6U6), mrdB (SAMN05216178_0575, A0A1H4JM84), SAMN05216178_0772 (A0A1H4JUH7), ftsW (SAMN05216178_0987, A0A1H4K3H0), SAMN05216178_1156 (A0A1H4K9H5), SAMN05216178_5189 (A0A1H4W0N6)
  [GlcNAc-(1->4)-Mur2Ac(oyl-L-Ala-gamma-D-Glu-L-Lys-D-Ala-D-Ala)](n)-di-trans,octa-cis-undecaprenyl diphosphate + beta-D-GlcNAc-(1->4)-Mur2Ac(oyl-L-Ala-gamma-D-Glu-L-Lys-D-Ala-D-Ala)-di-trans,octa-cis-undecaprenyl diphosphate = [GlcNAc-(1->4)-Mur2Ac(oyl-L-Ala-gamma-D-Glu-L-Lys-D-Ala-D-Ala)](n+1)-di-trans,octa-cis-undecaprenyl diphosphate + di-trans,octa-cis-undecaprenyl diphosphate + H(+) [RHEA:23708]
Member: UDP-N-acetylmuramoyl-tripeptide--D-alanyl-D-alanine ligase (EC 6.3.2.10). Genes: murF (SAMN05216178_0984, A0A1H4K242)
  D-alanyl-D-alanine + UDP-N-acetyl-alpha-D-muramoyl-L-alanyl-gamma-D-glutamyl-meso-2,6-diaminopimelate + ATP = UDP-N-acetyl-alpha-D-muramoyl-L-alanyl-gamma-D-glutamyl-meso-2,6-diaminopimeloyl-D-alanyl-D-alanine + ADP + phosphate + H(+) [RHEA:28374]
Member: phospho-N-acetylmuramoyl-pentapeptide-transferase (EC 2.7.8.13). Genes: mraY (SAMN05216178_0985, A0A1H4K2V5)
  UDP-N-acetyl-alpha-D-muramoyl-L-alanyl-gamma-D-glutamyl-meso-2,6-diaminopimeloyl-D-alanyl-D-alanine + di-trans,octa-cis-undecaprenyl phosphate = di-trans,octa-cis-undecaprenyl diphospho-N-acetyl-alpha-D-muramoyl-L-alanyl-D-glutamyl-meso-2,6-diaminopimeloyl-D-alanyl-D-alanine + UMP [RHEA:28386]
Member: undecaprenyldiphospho-muramoylpentapeptide beta-N-acetylglucosaminyltransferase (EC 2.4.1.227). Genes: murG (SAMN05216178_0988, A0A1H4K2A2)
  di-trans,octa-cis-undecaprenyl diphospho-N-acetyl-alpha-D-muramoyl-L-alanyl-D-glutamyl-meso-2,6-diaminopimeloyl-D-alanyl-D-alanine + UDP-N-acetyl-alpha-D-glucosamine = di-trans,octa-cis-undecaprenyl diphospho-[N-acetyl-alpha-D-glucosaminyl-(1->4)]-N-acetyl-alpha-D-muramoyl-L-alanyl-D-glutamyl-meso-2,6-diaminopimeloyl-D-alanyl-D-alanine + UDP + H(+) [RHEA:31227]
Other members. Genes: mrdA (SAMN05216178_0574, A0A1H4JLP6), SAMN05216178_0578 (A0A1H4JLV4), murJ (SAMN05216178_0701, A0A1H4JS54), ftsI (SAMN05216178_0982, A0A1H4K214), SAMN05216178_1737 (A0A1H4L5S9), mrdA (SAMN05216178_1869, A0A1H4LEE0), SAMN05216178_3611 (A0A1H4Q4A9), SAMN05216178_5854 (A0A1H4XB58)
